# Benzoate degradation - Acuticoccus sp. I52.16.1
KEGG pathway acut00362
Organism: Acuticoccus sp. I52.16.1 (Prokaryotes > Bacteria > Alphaproteobacteria > Acuticoccus)
Genes are placed on KEGG's reference pathway by orthology. The organism may not use every step.
Class: Metabolism > Xenobiotics biodegradation and metabolism

## Reactions
* 2-Oxo-2,3-dihydrofuran-5-acetate => 3-Oxoadipate. 2-Oxo-2,3-dihydrofuran-5-acetate + H2O <=> 3-Oxoadipate (R02991, EC 3.1.1.24). Catalysed by 3-oxoadipate enol-lactonase: MRB58_21295, pcaD (MRB58_21720).
* Cyclohexane-1-carboxylate => trans-4-Hydroxycyclohexanecarboxylate. Cyclohexane-1-carboxylate + 2 Reduced ferredoxin + Oxygen + 2 H+ <=> trans-4-Hydroxycyclohexanecarboxylate + 2 Oxidized ferredoxin + H2O (R13327, EC 1.14.15.40). Catalysed by 3-phenylpropionate/trans-cinnamate dioxygenase ferredoxin reductase component: MRB58_03445.
* Catechol => 2-Hydroxymuconate semialdehyde. Catechol + Oxygen <=> 2-Hydroxymuconate semialdehyde (R00816, EC 1.13.11.2). Catalysed by catechol 2,3-dioxygenase: MRB58_19880.
* 2-Hydroxymuconate <=> gamma-Oxalocrotonate (R03966, EC 5.3.2.6). Catalysed by 4-oxalocrotonate tautomerase: MRB58_03935.
* gamma-Oxalocrotonate => 2-Hydroxy-2,4-pentadienoate. gamma-Oxalocrotonate <=> 2-Hydroxy-2,4-pentadienoate + CO2 (R02602, EC 4.1.1.77). Catalysed by 2-oxo-3-hexenedioate decarboxylase: MRB58_02670.
* 3-Oxoadipyl-CoA => Succinyl-CoA + Acetyl-CoA. Succinyl-CoA + Acetyl-CoA <=> CoA + 3-Oxoadipyl-CoA (R00829, EC 2.3.1.174). Catalysed by 3-oxoadipyl-CoA thiolase: pcaF (MRB58_01870).
* 3,4-Dihydroxybenzoate => 3-Carboxy-cis,cis-muconate. 3,4-Dihydroxybenzoate + Oxygen <=> 3-Carboxy-cis,cis-muconate (R01631, EC 1.13.11.3). Catalysed by protocatechuate 3,4-dioxygenase, alpha subunit: pcaG (MRB58_21735); protocatechuate 3,4-dioxygenase, beta subunit: pcaH (MRB58_21730).
* 3-Carboxy-cis,cis-muconate => 2-Carboxy-2,5-dihydro-5-oxofuran-2-acetate. 2-Carboxy-2,5-dihydro-5-oxofuran-2-acetate <=> 3-Carboxy-cis,cis-muconate (R03307, EC 5.5.1.2). Catalysed by 3-carboxy-cis,cis-muconate cycloisomerase: MRB58_02305, MRB58_21740.
* 2-Carboxy-2,5-dihydro-5-oxofuran-2-acetate <=> 2-Oxo-2,3-dihydrofuran-5-acetate. 2-Carboxy-2,5-dihydro-5-oxofuran-2-acetate <=> 2-Oxo-2,3-dihydrofuran-5-acetate + CO2 (R03470, EC 4.1.1.44). Catalysed by 4-carboxymuconolactone decarboxylase: MRB58_01985, MRB58_14870, pcaC (MRB58_21725).
* 4-Hydroxybenzoate <=> 3,4-Dihydroxybenzoate. 4-Hydroxybenzoate + Oxygen + NADPH + H+ <=> 3,4-Dihydroxybenzoate + NADP+ + H2O (R01298, EC 1.14.13.2). Catalysed by p-hydroxybenzoate 3-monooxygenase: pobA (MRB58_04675).
* 3-Hydroxypimeloyl-CoA => 3-Oxopimeloyl-CoA. 3-Hydroxypimeloyl-CoA + NAD+ <=> 3-Oxopimeloyl-CoA + NADH + H+ (R05305, EC 1.1.1.35). Catalysed by 3-hydroxyacyl-CoA dehydrogenase / enoyl-CoA hydratase / 3-hydroxybutyryl-CoA epimerase: MRB58_24100; 3-hydroxyacyl-CoA dehydrogenase: MRB58_02940, MRB58_14275.
* Glutaryl-CoA => Crotonoyl-CoA. Glutaryl-CoA + Electron-transferring flavoprotein <=> Crotonoyl-CoA + Reduced electron-transferring flavoprotein + CO2 (R02488, EC 1.3.8.6). Catalysed by glutaryl-CoA dehydrogenase: MRB58_20935.
* Crotonoyl-CoA => (S)-3-Hydroxybutanoyl-CoA. (S)-3-Hydroxybutanoyl-CoA <=> Crotonoyl-CoA + H2O (R03026, EC 4.2.1.17). Catalysed by enoyl-CoA hydratase: MRB58_16470; 3-hydroxyacyl-CoA dehydrogenase / enoyl-CoA hydratase / 3-hydroxybutyryl-CoA epimerase: MRB58_24100.
* (S)-3-Hydroxybutanoyl-CoA => Acetoacetyl-CoA. (S)-3-Hydroxybutanoyl-CoA + NADP+ <=> Acetoacetyl-CoA + NADPH + H+ (R01976, EC 1.1.1.157). Catalysed by 3-hydroxybutyryl-CoA dehydrogenase: MRB58_13005.
* Acetoacetyl-CoA => Acetyl-CoA. 2 Acetyl-CoA <=> CoA + Acetoacetyl-CoA (R00238, EC 2.3.1.9). Catalysed by acetyl-CoA C-acetyltransferase: MRB58_00545, MRB58_02760, MRB58_07895, MRB58_14230.
* (1E)-4-Oxobut-1-ene-1,2,4-tricarboxylate <=> (1E,3E)-4-Hydroxybuta-1,3-diene-1,2,4-tricarboxylate (R07839, EC 5.3.2.8). Catalysed by 4-oxalomesaconate tautomerase: MRB58_02065.
* 3-Sulfocatechol => 2-Hydroxymuconate. 3-Sulfocatechol + Oxygen + H2O <=> 2-Hydroxymuconate + Sulfite (R07795, EC 1.13.11.2). Catalysed by catechol 2,3-dioxygenase: MRB58_19880.
